(R)-pantothenate biosynthesis in Mycolicibacterium flavescens

Class: Cofactor biosynthesis. Proteins placed by automatic annotation (unreviewed entries).

Sub-pathway: (R)-pantoate from 3-methyl-2-oxobutanoate
Step 1 of 2: 3-methyl-2-oxobutanoate hydroxymethyltransferase (EC 2.1.2.11). Genes: panB (BHQ18_06525, A0A1E3RMD0)
  (6R)-5,10-methylene-5,6,7,8-tetrahydrofolate + 3-methyl-2-oxobutanoate + H2O = 2-dehydropantoate + (6S)-5,6,7,8-tetrahydrofolate [RHEA:11824]
Step 2 of 2: 2-dehydropantoate 2-reductase (EC 1.1.1.169). Genes: BHQ18_26755 (A0A1E3R9D8), BHQ18_02685 (A0A1E3RPF6)
  (R)-pantoate + NADP(+) = 2-dehydropantoate + NADPH + H(+) [RHEA:16233]

Sub-pathway: beta-alanine from L-aspartate
Step 1 of 1: aspartate 1-decarboxylase (EC 4.1.1.11). Genes: panD (BHQ18_19375, A0A1E3RFT4)
  L-aspartate + H(+) = beta-alanine + CO2 [RHEA:19497]

Sub-pathway: (R)-pantothenate from (R)-pantoate and beta-alanine
Step 1 of 1: pantoate--beta-alanine ligase (AMP-forming) (EC 6.3.2.1). Genes: panC (BHQ18_19380, A0A1E3REN3)
  (R)-pantoate + beta-alanine + ATP = (R)-pantothenate + AMP + diphosphate + H(+) [RHEA:10912]
